EMBL GEMs Deinococcus misasensis DSM 22328: Fatty acid activation
Organism: Deinococcus misasensis DSM 22328
3 reactions and 2 genes.
The model file names no subsystems; reactions are grouped by the subsystem or pathway that their identifiers have in BiGG, VMH, KEGG or MetaCyc, so a group may be only a fragment of its pathway.

1. Fatty acid  CoA ligase  hexadecanoate (FACOAL160), EC 6.2.1.3
   ATP + CoA + Hexadecanoate (n-C16:0) -> AMP + Palmitoyl-CoA (n-C16:0CoA) + Diphosphate  (cytosol)
   Genes: WP_034341790.1 or WP_034345083.1

2. Fatty acid  CoA ligase  hexadecenoate (FACOAL161)
   ATP + CoA + Hexadecenoate (n-C16:1) -> AMP + Hexadecenoyl-CoA (n-C16:1CoA) + Diphosphate  (cytosol)
   Genes: WP_034341790.1 or WP_034345083.1

3. Fatty acid  CoA ligase  octadecenoate (FACOAL181)
   ATP + CoA + Octadecenoate (n-C18:1) -> AMP + Octadecenoyl-CoA (n-C18:1CoA) + Diphosphate  (cytosol)
   Genes: WP_034341790.1 or WP_034345083.1